Nitrotoluene degradation in unclassified Lachnoclostridium (metagenomic species pangenome msp_0056)
Subsystem of Gut microbiome atlas model msp_0056, a genome-scale metabolic model of unclassified Lachnoclostridium (metagenomic species pangenome msp_0056). It holds 3 reactions.
The model file names no subsystems; reactions are grouped by the subsystem or pathway that their identifiers have in BiGG, VMH, KEGG or MetaCyc, so a group may be only a fragment of its pathway.

1. rxn07804, EC 1.-.-.-
   2 NADPH + 2 H+ + Trinitrotoluene -> H2O + 2 NADP + 4-Hydroxylamino-2,6-dinitrotoluene  (cytosol)

2. rxn07807, EC 1.-.-.-
   2 NADH + 2 H+ + Trinitrotoluene -> H2O + 2 NAD + 4-Hydroxylamino-2,6-dinitrotoluene  (cytosol)

3. rxn07832, EC 1.-.-.-
   2 NADH + 2 H+ + Trinitrotoluene <-> H2O + 2 NAD + 2-Hydroxylamino-4,6-dinitrotoluene  (cytosol)